# RNA biosynthesis > RNA polymerase II-dependent transcription > upstream transcription pausing

Organism: Salvia bowleyana
Source: MapMan bin assignment (PLAZA 5.0)

RNA biosynthesis > RNA polymerase II-dependent transcription > upstream transcription pausing > regulatory protein (BDR) (3):
SalBow8G1653 SalBow8G2039 SalBow4G2455

Identifier: 15.3.7
Parent bin: RNA biosynthesis > RNA polymerase II-dependent transcription
Child terms with annotated genes: RNA biosynthesis > RNA polymerase II-dependent transcription > upstream transcription pausing > regulatory protein (BDR) (3)
